Glycolysis in Amazona aestiva

Class: Carbohydrate degradation. Proteins placed by automatic annotation (unreviewed entries).

Sub-pathway: D-glyceraldehyde 3-phosphate and glycerone phosphate from D-glucose
Step 1 of 4: hexokinase (EC 2.7.1.1); glucokinase (EC 2.7.1.2). Genes: AAES_52138 (A0A0Q3MNI6)
  D-glucose + ATP = D-glucose 6-phosphate + ADP + H(+) [RHEA:17825]
  a D-hexose + ATP = a D-hexose 6-phosphate + ADP + H(+) [RHEA:22740]
Step 1 of 4: hexokinase (EC 2.7.1.1); glucokinase (EC 2.7.1.2). Genes: AAES_52119 (A0A0Q3Q751)
  D-glucose + ATP = D-glucose 6-phosphate + ADP + H(+) [RHEA:17825]
  a D-hexose + ATP = a D-hexose 6-phosphate + ADP + H(+) [RHEA:22740]
  D-fructose + ATP = D-fructose 6-phosphate + ADP + H(+) [RHEA:16125]
Step 1 of 4: hexokinase (EC 2.7.1.1); glucokinase (EC 2.7.1.2); mannokinase (EC 2.7.1.7). Genes: AAES_46992 (A0A0Q3MRM6), AAES_28042 (A0A0Q3WM18)
  D-glucose + ATP = D-glucose 6-phosphate + ADP + H(+) [RHEA:17825]
  a D-hexose + ATP = a D-hexose 6-phosphate + ADP + H(+) [RHEA:22740]
  D-fructose + ATP = D-fructose 6-phosphate + ADP + H(+) [RHEA:16125]
  D-mannose + ATP = D-mannose 6-phosphate + ADP + H(+) [RHEA:11028]
Step 2 of 4: glucose-6-phosphate isomerase (EC 5.3.1.9). Genes: pgi (AAES_70070, A0A0Q3MJ91), pgi (AAES_70065, A0A0Q3Q2Z8)
  alpha-D-glucose 6-phosphate = beta-D-fructose 6-phosphate [RHEA:11816]
Step 3 of 4: 6-phosphofructokinase (EC 2.7.1.11). Genes: AAES_130183 (A0A0Q3QV28), AAES_44919 (A0A0Q3RGU6), AAES_97363 (A0A0Q3THL7)
  beta-D-fructose 6-phosphate + ATP = beta-D-fructose 1,6-bisphosphate + ADP + H(+) [RHEA:16109]
Step 4 of 4: fructose-bisphosphate aldolase (EC 4.1.2.13). Genes: AAES_84573 (A0A0Q3MEX3), AAES_135873 (A0A0Q3PJN9)
  beta-D-fructose 1,6-bisphosphate = D-glyceraldehyde 3-phosphate + dihydroxyacetone phosphate [RHEA:14729]

Sub-pathway: D-glyceraldehyde 3-phosphate from glycerone phosphate
Step 1 of 1: triose-phosphate isomerase (EC 5.3.1.1); methylglyoxal synthase (EC 4.2.3.3). Genes: AAES_117728 (A0A0Q3PQ46)
  D-glyceraldehyde 3-phosphate = dihydroxyacetone phosphate [RHEA:18585]
  dihydroxyacetone phosphate = methylglyoxal + phosphate [RHEA:17937]

Sub-pathway: pyruvate from D-glyceraldehyde 3-phosphate
Step 1 of 5: glyceraldehyde-3-phosphate dehydrogenase (phosphorylating) (EC 1.2.1.12); glyceraldehyde-3-phosphate dehydrogenase (NAD(P)(+)) (phosphorylating) (EC 1.2.1.59). Genes: AAES_117944 (A0A0Q3PB69)
  D-glyceraldehyde 3-phosphate + phosphate + NAD(+) = (2R)-3-phospho-glyceroyl phosphate + NADH + H(+) [RHEA:10300]
  S-nitroso-L-cysteinyl-[GAPDH] + L-cysteinyl-[protein] = L-cysteinyl-[GAPDH] + S-nitroso-L-cysteinyl-[protein] [RHEA:66684]
Step 2 of 5: phosphoglycerate kinase (EC 2.7.2.3). Genes: AAES_145825 (A0A0Q3UQL5)
  (2R)-3-phosphoglycerate + ATP = (2R)-3-phospho-glyceroyl phosphate + ADP [RHEA:14801]
Step 4 of 5: phosphopyruvate hydratase (EC 4.2.1.11). Genes: AAES_80426 (A0A0Q3Q0H9), AAES_162030 (A0A0Q3T573), AAES_40882 (A0A0Q3UTX0)
  (2R)-2-phosphoglycerate = phosphoenolpyruvate + H2O [RHEA:10164]

Not placed at a step:
Other members. Genes: AAES_117710 (A0A0Q3PB49)
